Organism: Mycolicibacterium gilvum Spyr1. Proteins placed by automatic annotation (unreviewed entries).

Sub-pathway: L-leucine from 3-methyl-2-oxobutanoate
Step 1 of 4: 2-isopropylmalate synthase (EC 2.3.3.13). Genes: leuA (Mspyr1_48860, E6TJM8)
  3-methyl-2-oxobutanoate + acetyl-CoA + H2O = (2S)-2-isopropylmalate + CoA + H(+) [RHEA:21524]
Step 2 of 4: 3-isopropylmalate dehydratase (EC 4.2.1.33). Genes: leuD (Mspyr1_35690, E6TIA9), leuC (Mspyr1_35700, E6TIB0)
  (2R,3S)-3-isopropylmalate = (2S)-2-isopropylmalate [RHEA:32287]
Step 3 of 4: 3-isopropylmalate dehydrogenase (EC 1.1.1.85). Genes: leuB (Mspyr1_35780, E6TIB6)
  (2R,3S)-3-isopropylmalate + NAD(+) = 4-methyl-2-oxopentanoate + CO2 + NADH [RHEA:32271]
Step 4 of 4: branched-chain-amino-acid transaminase (EC 2.6.1.42). Genes: Mspyr1_22720 (E6TG64)
  L-isoleucine + 2-oxoglutarate = (S)-3-methyl-2-oxopentanoate + L-glutamate [RHEA:24801]
  L-valine + 2-oxoglutarate = 3-methyl-2-oxobutanoate + L-glutamate [RHEA:24813]
  L-leucine + 2-oxoglutarate = 4-methyl-2-oxopentanoate + L-glutamate [RHEA:18321]

Pathway: L-leucine biosynthesis (amino-acid biosynthesis) in Mycolicibacterium gilvum Spyr1.
